Organism: Denitrificimonas caeni CE14, genome GCF_027498055.1 (Gammaproteobacteria); 10 of 12 orthologous groups of one pathway present.

- ModA, ABC-type molybdate transport system, periplasmic component (COG0725): O6P33_RS08775 (WP_269817411.1, 251 aa)
- ModB, ABC-type molybdate transport system, permease component (COG4149): O6P33_RS08770 (WP_269817410.1, 225 aa)
- MoaA, GTP 3',8-cyclase MoaA (COG2896; EC 4.1.99.22): O6P33_RS08925 (WP_269817439.1, 328 aa)
  GTP + AH2 + S-adenosyl-L-methionine = (8S)-3',8-cyclo-7,8-dihydroguanosine 5'-triphosphate + 5'-deoxyadenosine + L-methionine + A + H(+)
- MoaC, Molybdenum cofactor biosynthesis enzyme MoaC (COG0315; EC 4.6.1.17): O6P33_RS08795 (WP_269817415.1, 162 aa)
  (8S)-3',8-cyclo-7,8-dihydroguanosine 5'-triphosphate = cyclic pyranopterin phosphate + diphosphate
- MoaE, Molybdopterin synthase catalytic subunit MoaE (COG0314; EC 2.8.1.12): O6P33_RS08805 (WP_269817417.1, 156 aa)
  2 [molybdopterin-synthase sulfur-carrier protein]-C-terminal-Gly-aminoethanethioate + cyclic pyranopterin phosphate + H2O = molybdopterin + 2 [molybdopterin-synthase sulfur-carrier protein]-C-terminal Gly-Gly + 2 H(+)
- MoaD, Molybdopterin synthase sulfur carrier subunit MoaD (COG1977; EC 2.8.1.12): O6P33_RS08800 (WP_269817416.1, 82 aa)
  2 [molybdopterin-synthase sulfur-carrier protein]-C-terminal-Gly-aminoethanethioate + cyclic pyranopterin phosphate + H2O = molybdopterin + 2 [molybdopterin-synthase sulfur-carrier protein]-C-terminal Gly-Gly + 2 H(+)
- MobA, Molybdopterin-guanine dinucleotide biosynthesis protein A (COG0746; EC 2.7.7.77): O6P33_RS08790 (WP_269819499.1, 200 aa)
  Mo-molybdopterin + GTP + H(+) = Mo-molybdopterin guanine dinucleotide + diphosphate
- ThiF, Molybdopterin biosynthesis adenylyltransferase (COG0476; EC 2.7.7.80): O6P33_RS05400 (WP_269819187.1, 251 aa)
  [molybdopterin-synthase sulfur-carrier protein]-C-terminal Gly-Gly + ATP + H(+) = [molybdopterin-synthase sulfur-carrier protein]-C-terminal Gly-Gly-AMP + diphosphate
- MoeA, Molybdopterin Mo-transferase (COG0303; EC 2.10.1.1): O6P33_RS08780 (WP_269817412.1, 399 aa), O6P33_RS08810 (WP_269817418.1, 409 aa)
  adenylyl-molybdopterin + molybdate = Mo-molybdopterin + AMP + H(+)
- MoaB, Molybdopterin adenylyltransferase MoaB/MogA (COG0521; EC 2.7.7.75): O6P33_RS08785 (WP_269817413.1, 178 aa)
  molybdopterin + ATP + H(+) = adenylyl-molybdopterin + diphosphate
Not found in this genome: ModC (COG4148), MobB (COG1763)

Pathway or system: Molybdopterin biosynthesis.
